Aromatic Compound degradation in Clostridium cavendishii DSM 21758
Subsystem of EMBL GEMs Clostridium cavendishii DSM 21758, a genome-scale metabolic model of Clostridium cavendishii DSM 21758. It holds 4 reactions and 1 gene.
The model file names no subsystems; reactions are grouped by the subsystem or pathway that their identifiers have in BiGG, VMH, KEGG or MetaCyc, so a group may be only a fragment of its pathway.

1. Benzoylsuccinyl-CoA thiolase
   CoA + 4 H+ + O-Succinylbenzoyl-CoA <-> Succinyl-CoA + Benzoyl-CoA  (cytosol)

2. Benzaldehyde dehydrogenase, EC 1.2.1.29
   H2O + NAD+ + Benzaldehyde -> 2 H+ + NADH + Benzoate  (cytosol)
   Genes: WP_072993598.1

3. Benzoate CoA ligase, EC 6.2.1.25
   ATP + CoA + 4 H+ + Benzoate -> AMP + Diphosphate + Benzoyl-CoA  (cytosol)

4. VNDH 2, EC 1.2.1.64
   H2O + NAD+ + 4-Hydroxybenzaldehyde -> 4-Hydroxybenzoate + 2 H+ + NADH  (cytosol)
   Genes: WP_072993598.1